A KEGG organism pathway
Organism: Chryseobacterium joostei (Prokaryotes > Bacteria > Bacteroidota > Chryseobacterium)
Genes are placed on KEGG's reference pathway by orthology. The organism may not use every step.

[Reaction sequence 1]
1) D-Fructose 6-phosphate <=> D-Mannose 6-phosphate. D-Mannose 6-phosphate <=> D-Fructose 6-phosphate (R00772, EC 5.3.1.8). Catalysed by mannose-6-phosphate isomerase: EG359_15810.
2) D-Mannose 6-phosphate <=> D-Mannose 1-phosphate (R01818, EC 5.4.2.8). Catalysed by phosphomannomutase: glmM (EG359_14480).
3) D-Mannose 1-phosphate => GDP-mannose. GTP + D-Mannose 1-phosphate <=> Diphosphate + GDP-mannose (R00885, EC 2.7.7.13). Catalysed by mannose-1-phosphate guanylyltransferase: EG359_14920.

[Further reactions]
* D-Fructose => D-Fructose 6-phosphate. ATP + D-Fructose <=> ADP + D-Fructose 6-phosphate (R00760, EC 2.7.1.4). Catalysed by fructokinase: EG359_04975.
* D-Fructose 6-phosphate => D-Fructose 1,6-bisphosphate. ATP + D-Fructose 6-phosphate <=> ADP + D-Fructose 1,6-bisphosphate (R00756, EC 2.7.1.11). Catalysed by 6-phosphofructokinase 1: pfkA (EG359_11080); 6-phosphofructokinase 2: EG359_06580.
* D-Fructose 1,6-bisphosphate => D-Fructose 6-phosphate. D-Fructose 1,6-bisphosphate + H2O <=> D-Fructose 6-phosphate + Orthophosphate (R00762, EC 3.1.3.11). Catalysed by fructose-1,6-bisphosphatase I: EG359_08360.
* D-Fructose 1,6-bisphosphate <=> D-Glyceraldehyde 3-phosphate. D-Fructose 1,6-bisphosphate <=> Glycerone phosphate + D-Glyceraldehyde 3-phosphate (R01068, EC 4.1.2.13). Catalysed by fructose-bisphosphate aldolase, class II: fbaA (EG359_15005).
* D-Glyceraldehyde 3-phosphate <=> Glycerone phosphate (R01015, EC 5.3.1.1). Catalysed by triosephosphate isomerase (TIM): EG359_21300.
* D-Fructose 1-phosphate <=> Glycerone phosphate + D-Glyceraldehyde (R02568, EC 4.1.2.13). Catalysed by fructose-bisphosphate aldolase, class II: fbaA.
* 1,4-beta-D-Mannan => D-Mannose. 1,4-beta-D-Mannan + (n-1) H2O <=> n D-Mannose (R01332, EC 3.2.1.78). Catalysed by mannan endo-1,4-beta-mannosidase: EG359_20555.
* D-Allose 6-phosphate <=> D-Allulose 6-phosphate (R09030, EC 5.3.1.6). Catalysed by ribose 5-phosphate isomerase B: rpiB (EG359_14675).

The pathway described above: Fructose and mannose metabolism - Chryseobacterium joostei
KEGG pathway cjt00051
Class: Metabolism > Carbohydrate metabolism

[Modules complete in this genome]
* GDP-Man biosynthesis, Fru-6P => GDP-Man (M01000)
